One subsystem of Minicystis-rosea (paromita98/RECONSTRUCTION-OF-GENOME-SCALE-METABOLIC-MODEL), a genome-scale metabolic model of Minicystis rosea: 10 reactions and 12 genes.

1. Acetyl-CoA:acetyl-CoA C-acetyltransferase, EC 2.3.1.16, 2.3.1.9
   2 Acetyl-CoA <=> CoA + Acetoacetyl-CoA  (cytosol)
   Genes: NZ_CP016211_1_11582027_11580825 or NZ_CP016211_1_11746248_11747453 or NZ_CP016211_1_11976313_11975165 or NZ_CP016211_1_12117659_12118888 or NZ_CP016211_1_13986125_13987357 or NZ_CP016211_1_3589610_3588408 or NZ_CP016211_1_3790429_3789248

2. acetyl-CoA:acetoacetyl-CoA C-acetyltransferase (thioester-hydrolysing, carboxymethyl-forming), EC 2.3.3.10, 4.1.3.5
   H2O + Acetyl-CoA + Acetoacetyl-CoA => H+ + CoA + HMG-CoA  (cytosol)
   Genes: NZ_CP016211_1_9430695_9431765

3. (R)-Mevalonate:NADP+ oxidoreductase (CoA acylating), EC 1.1.1.34
   2 H+ + 2 NADPH + HMG-CoA => 2 NADP + CoA + Mevalonic acid  (cytosol)
   Genes: NZ_CP016211_1_5555133_5556290

4. ATP:(R)-mevalonate 5-phosphotransferase, EC 2.7.1.36
   ATP + Mevalonic acid => H+ + ADP + 5-phosphomevalonate  (cytosol)

5. phosphomevalonate dehydratase
   5-phosphomevalonate => H2O + trans-anhydromevalonate 5-phosphate-c0  (cytosol)

6. anhydromevalonate phosphate decarboxylase, EC 4.1.1.33
   H+ + trans-anhydromevalonate 5-phosphate-c0 => CO2 + Isopentenyl phosphate  (cytosol)

7. Isopentenyl phosphate isomerase, EC 5.3.3.2
   Isopentenyl phosphate <=> DMAP  (cytosol)
   Genes: NZ_CP016211_1_14547627_14548490

8. isopentenyl phosphate kinase, EC 2.7.4.26
   H+ + ATP + Isopentenyl phosphate <=> ADP + Isopentenyldiphosphate  (cytosol)

9. Isopentenyl-diphosphate delta3-delta2-isomerase, EC 5.3.3.2
   Isopentenyldiphosphate <=> DMAPP  (cytosol)
   Genes: NZ_CP016211_1_14547627_14548490

10. butanoyl-CoA:acetyl-CoA C-butanoyltransferase, EC 2.3.1.16, 2.3.1.9
   Acetyl-CoA + Butyryl-CoA <=> CoA + 3-Oxohexanoyl-CoA  (cytosol)
   Genes: NZ_CP016211_1_11582027_11580759 or NZ_CP016211_1_11746263_11747450

Genes: NZ_CP016211_1_11582027_11580825, NZ_CP016211_1_11746248_11747453, NZ_CP016211_1_11976313_11975165, NZ_CP016211_1_12117659_12118888, NZ_CP016211_1_13986125_13987357, NZ_CP016211_1_3589610_3588408, NZ_CP016211_1_3790429_3789248, NZ_CP016211_1_14547627_14548490, NZ_CP016211_1_11582027_11580759, NZ_CP016211_1_11746263_11747450, NZ_CP016211_1_9430695_9431765, NZ_CP016211_1_5555133_5556290

Subsystem: mevalonate pathway IV (archaea)